CDP-diacylglycerol biosynthesis in Sutcliffiella cohnii

Class: Phospholipid metabolism. Proteins placed by automatic annotation (unreviewed entries).

Sub-pathway: CDP-diacylglycerol from sn-glycerol 3-phosphate
Step 3 of 3: phosphatidate cytidylyltransferase (EC 2.7.7.41). Genes: BC6307_12440 (A0A223KRK8)
  a 1,2-diacyl-sn-glycero-3-phosphate + CTP + H(+) = a CDP-1,2-diacyl-sn-glycerol + diphosphate [RHEA:16229]
